Tetrahydrofolate biosynthesis in Marinobacter nauticus

Class: Cofactor biosynthesis. Proteins placed by automatic annotation (unreviewed entries).

Sub-pathway: 2-amino-4-hydroxy-6-hydroxymethyl-7,8-dihydropteridine diphosphate from 7,8-dihydroneopterin triphosphate
Step 3 of 4: dihydroneopterin aldolase (EC 4.1.2.25); 7,8-dihydroneopterin epimerase (EC 5.1.99.8). Genes: BEE62_17545 (A0A1M2URW9)
  7,8-dihydroneopterin = 6-hydroxymethyl-7,8-dihydropterin + glycolaldehyde [RHEA:10540]
  7,8-dihydroneopterin = 7,8-dihydromonapterin [RHEA:45328]

Sub-pathway: 7,8-dihydrofolate from 2-amino-4-hydroxy-6-hydroxymethyl-7,8-dihydropteridine diphosphate and 4-aminobenzoate
Step 1 of 2: dihydropteroate synthase (EC 2.5.1.15). Genes: BEE62_03515 (A0A1M2UV72)
  (7,8-dihydropterin-6-yl)methyl diphosphate + 4-aminobenzoate = 7,8-dihydropteroate + diphosphate [RHEA:19949]
Step 2 of 2: tetrahydrofolate synthase (EC 6.3.2.17); dihydrofolate synthase (EC 6.3.2.12). Genes: BEE62_10705 (A0A1M2UYT6)
  (6S)-5,6,7,8-tetrahydrofolyl-(gamma-L-Glu)(n) + L-glutamate + ATP = (6S)-5,6,7,8-tetrahydrofolyl-(gamma-L-Glu)(n+1) + ADP + phosphate + H(+) [RHEA:10580]
  7,8-dihydropteroate + L-glutamate + ATP = 7,8-dihydrofolate + ADP + phosphate + H(+) [RHEA:23584]
  (6R)-5,10-methylenetetrahydrofolyl-(gamma-L-Glu)(n) + L-glutamate + ATP = (6R)-5,10-methylenetetrahydrofolyl-(gamma-L-Glu)(n+1) + ADP + phosphate + H(+) [RHEA:51912]
  10-formyltetrahydrofolyl-(gamma-L-Glu)(n) + L-glutamate + ATP = 10-formyltetrahydrofolyl-(gamma-L-Glu)(n+1) + ADP + phosphate + H(+) [RHEA:51904]

Sub-pathway: 5,6,7,8-tetrahydrofolate from 7,8-dihydrofolate
Step 1 of 1: dihydrofolate reductase (EC 1.5.1.3). Genes: BEE62_15205 (A0A1M2V131)
  (6S)-5,6,7,8-tetrahydrofolate + NADP(+) = 7,8-dihydrofolate + NADPH + H(+) [RHEA:15009]

Not placed at a step:
Other members. Genes: BEE62_17540 (A0A1M2URV5), BEE62_17520 (A0A1M2URZ5)
